EMBL GEMs Rhodococcus marinonascens NBRC 14363: Other Amino Acid Metabolism
Organism: Rhodococcus marinonascens NBRC 14363
3 reactions and 3 genes.
The model file names no subsystems; reactions are grouped by the subsystem or pathway that their identifiers have in BiGG, VMH, KEGG or MetaCyc, so a group may be only a fragment of its pathway.

1. Amidase, EC 3.5.1.4
   H2O + Acetamide → Acetate + Ammonium  (cytosol)
   Genes: WP_072688383.1

2. Choline dehydrogenase, EC 1.1.1.1
   Choline + NAD+ → Betaine aldehyde + H+ + NADH  (cytosol)
   Genes: WP_072688272.1 or WP_072688285.1

3. NH4OH dissociation
   H+ + Ammonium hydroxide ⇌ H2O + Ammonium  (cytosol)

Genes: WP_072688383.1, WP_072688272.1, WP_072688285.1